TCA cycle in Candidatus Thioglobus autotrophicus

Genome GCF_001293165.1 (Gammaproteobacteria); 11 of 16 orthologous groups present.

- GltA, Citrate synthase (COG0372; EC 2.3.3.16): SP60_RS00890 (WP_053950851.1, 386 aa), SP60_RS03885 (WP_053951376.1, 378 aa)
- AcnA, Aconitase A (COG1048; EC 4.2.1.3): SP60_RS00885 (WP_053950850.1, 871 aa)
- AcnB, Aconitase B (COG1049; EC 4.2.1.3): SP60_RS03285 (WP_053951270.1, 864 aa)
- Icd, Isocitrate dehydrogenase (COG0538; EC 1.1.1.42): SP60_RS00740 (WP_053950821.1, 416 aa)
- LeuB, Isocitrate dehydrogenase (COG0473; EC 1.1.1.42): SP60_RS04675 (WP_053951520.1, 357 aa)
- SucD, Succinyl-CoA synthetase, alpha subunit (COG0074; EC 6.2.1.5): SP60_RS05130 (WP_053951603.1, 289 aa)
- SucC, Succinyl-CoA synthetase, beta subunit (COG0045; EC 6.2.1.5): SP60_RS05135 (WP_053951604.1, 390 aa)
- SdhA, Succinate dehydrogenase, flavoprotein subunit (COG1053; EC 1.3.5.1): SP60_RS04605 (WP_053951506.1, 625 aa), SP60_RS05975 (WP_053951756.1, 642 aa)
- SdhB/FrdB, Succinate dehydrogenase, Fe-S protein subunit (COG0479; EC 1.3.5.1): SP60_RS05980 (WP_053951757.1, 243 aa)
- TtdA, Fumarate hydratase class I, N-terminal domain (COG1951; EC 4.2.1.2): SP60_RS06155 (WP_053951787.1, 496 aa)
- FumA, Fumarate hydratase class I, C-terminal domain (COG1838; EC 4.2.1.2): SP60_RS06155 (WP_053951787.1, 496 aa)
Not found in this genome: IcdM (COG2838), SucA (COG0567), FumC (COG0114), Mdh (COG0039), AllD (COG2055)
